L-cysteine biosynthesis in Eoetvoesiella caeni

Class: Amino-acid biosynthesis. Proteins placed by automatic annotation (unreviewed entries).

Sub-pathway: L-cysteine from L-serine
Step 2 of 2: cysteine synthase (EC 2.5.1.47). Genes: DFR37_101372 (A0A366HK64)
  O-acetyl-L-serine + hydrogen sulfide = L-cysteine + acetate [RHEA:14829]
